Cardiac muscle contraction - Sceloporus undulatus (fence lizard)
KEGG pathway sund04260
Organism: Sceloporus undulatus (fence lizard) (Eukaryotes > Animals > Reptiles > Squamata)
Genes are placed on KEGG's reference pathway by orthology. The organism may not use every step.
Class: Organismal Systems > Circulatory system

[Interactions and regulation (reference wiring, genes placed by orthology)]
  The complex of TRDN/121925175 [TRDN] + ASPH + RYR2 binds CASQ2.
  TRDN/121925175 [TRDN] binds HRC.
  HRC binds ATP2A2/ATP2A1/121917146 [ATP2A].
  Calcium cation binds TNNC1.
  TNNC1 binds TNNI3 and TNNT2.
  TNNI3 binds TNNT2.
  TNNI3 dissociates from ACTC1/121915179 [ACTC1]/121930529 [ACTC1].
  TNNT2 binds TPM3 group (TPM3, 121921758 [TPM2], 121918799 [TPM3], 121918818 [TPM3], 121917664 [TPM4], 121917808 [TPM4]).
  TPM3 group binds ACTC1/121915179 [ACTC1]/121930529 [ACTC1].
  ACTC1/121915179 [ACTC1]/121930529 [ACTC1] binds MYH6 group (MYH6, MYL2, MYL3, MYL4, 121934760 [MYH6_7], 121918198 [MYL3]).
  Calcium cation dissociates from TNNC1.
  TNNI3 binds ACTC1/121915179 [ACTC1]/121930529 [ACTC1].
  TNNT2 binds TNNC1.
  ACTC1/121915179 [ACTC1]/121930529 [ACTC1] dissociates from MYH6 group.

[Genes]
  121914703: ubiquinol-cytochrome c reductase iron-sulfur subunit [K00411; EC 7.1.1.8]
  121928056: ubiquinol-cytochrome c reductase cytochrome c1 subunit [K00413]
  121923429: ubiquinol-cytochrome c reductase core subunit 1 [K00414]
  121914437: ubiquinol-cytochrome c reductase core subunit 2 [K00415]
  121928543: ubiquinol-cytochrome c reductase subunit 6 [K00416]
  121929516: ubiquinol-cytochrome c reductase subunit 7 [K00417]
  121915616: ubiquinol-cytochrome c reductase subunit 8 [K00418]
  121923120: ubiquinol-cytochrome c reductase subunit 9 [K00419]
  121937100: ubiquinol-cytochrome c reductase subunit 10 [K00420]
  ASPH (121928673): aspartate beta-hydroxylase [K00476; EC 1.14.11.16]
  ATP1A3 (121915398): sodium/potassium-transporting ATPase subunit alpha [K01539; EC 7.2.2.13]
  121915467: sodium/potassium-transporting ATPase subunit alpha [K01539; EC 7.2.2.13]
  121916840: sodium/potassium-transporting ATPase subunit alpha [K01539; EC 7.2.2.13]
  ATP1A1 (121921395): sodium/potassium-transporting ATPase subunit alpha [K01539; EC 7.2.2.13]
  ATP1B1 (121924678): sodium/potassium-transporting ATPase subunit beta [K01540]
  ATP1B3 (121926101): sodium/potassium-transporting ATPase subunit beta [K01540]
  ATP1B2 (121932557): sodium/potassium-transporting ATPase subunit beta [K01540]
  ATP1B4 (121937395): sodium/potassium-transporting ATPase subunit beta [K01540]
  121914661: cytochrome c oxidase subunit 4 [K02263]
  121929894: cytochrome c oxidase subunit 4 [K02263]
  121935599: cytochrome c oxidase subunit 5a [K02264]
  121926407: cytochrome c oxidase subunit 5b [K02265]
  121935015: cytochrome c oxidase subunit 5b [K02265]
  121916379: cytochrome c oxidase subunit 6a [K02266]
  121933593: cytochrome c oxidase subunit 6a [K02266]
  121915618: cytochrome c oxidase subunit 6b [K02267]
  121935492: cytochrome c oxidase subunit 6b [K02267]
  121929700: cytochrome c oxidase subunit 6c [K02268]
  121915409: cytochrome c oxidase subunit 7a [K02270]
  COX7A2L (121919121): cytochrome c oxidase subunit 7a [K02270]
  121919730: cytochrome c oxidase subunit 7a [K02270]
  121936006: cytochrome c oxidase subunit 7b [K02271]
  121923927: cytochrome c oxidase subunit 7c [K02272]
  CACNA1C (121932087): voltage-dependent calcium channel L type alpha-1C [K04850]
  CACNA1D (121921137): voltage-dependent calcium channel L type alpha-1D [K04851]
  CACNA1F (121920504): voltage-dependent calcium channel L type alpha-1F [K04853]
  CACNA1S (121928807): voltage-dependent calcium channel L type alpha-1S [K04857]
  CACNA2D1 (121930397): voltage-dependent calcium channel alpha-2/delta-1 [K04858]
  CACNA2D2 (121922117): voltage-dependent calcium channel alpha-2/delta-2 [K04859]
  CACNA2D3 (121923341): voltage-dependent calcium channel alpha-2/delta-3 [K04860]
  121930893: voltage-dependent calcium channel alpha-2/delta-4 [K04861]
  CACNB1 (121934654): voltage-dependent calcium channel beta-1 [K04862]
  CACNB2 (121934223): voltage-dependent calcium channel beta-2 [K04863]
  CACNB4 (121936727): voltage-dependent calcium channel beta-4 [K04865]
  CACNG1 (121920266): voltage-dependent calcium channel gamma-1 [K04866]
  CACNG2 (121930310): voltage-dependent calcium channel gamma-2 [K04867]
  CACNG3 (121937567): voltage-dependent calcium channel gamma-3 [K04868]
  CACNG4 (121920270): voltage-dependent calcium channel gamma-4 [K04869]
  CACNG5 (121922845): voltage-dependent calcium channel gamma-5 [K04870]
  CACNG6 (121935537): voltage-dependent calcium channel gamma-6 [K04871]
  CACNG7 (121935346): voltage-dependent calcium channel gamma-7 [K04872]
  CACNG8 (121935762): voltage-dependent calcium channel gamma-8 [K04873]
  RYR2 (121931994): ryanodine receptor 2 isoform X1 [K04962]
  SLC9A1 (121915811): solute carrier family 9 (sodium/hydrogen exchanger), member 1 [K05742]
  121917522: solute carrier family 8 (sodium/calcium exchanger) [K05849]
  121917577: solute carrier family 8 (sodium/calcium exchanger) [K05849]
  SLC8A1 (121919233): solute carrier family 8 (sodium/calcium exchanger) [K05849]
  SLC8A3 (121919329): solute carrier family 8 (sodium/calcium exchanger) [K05849]
  ATP2A2 (121916721): sarcoplasmic/endoplasmic reticulum calcium ATPase 2 isoform X1 [K05853; EC 7.2.2.10]
  121917146: sarcoplasmic/endoplasmic reticulum calcium ATPase 3 [K05853; EC 7.2.2.10]
  ATP2A1 (121934249): sarcoplasmic/endoplasmic reticulum calcium ATPase 1 isoform X1 [K05853; EC 7.2.2.10]
  TNNC1 (121924411): troponin C, slow skeletal and cardiac muscles [K05865]
  TPM3 (121916285): tropomyosin alpha-3 chain isoform X1 [K09290]
  121918799: tropomyosin alpha-3 chain-like [K09290]
  121918818: tropomyosin alpha-3 chain-like [K09290]
  MYL2 (121916624): myosin regulatory light chain 2, ventricular/cardiac muscle isoform [K10351]
  121921758: tropomyosin beta chain isoform X1 [K10374]
  121917664: tropomyosin alpha-1 chain-like isoform X1 [K10375]
  121917808: tropomyosin-like [K10375]
  SLC9A7 (121925050): solute carrier family 9 (sodium/hydrogen exchanger), member 6/7 [K12041]
  SLC9A6 (121936885): solute carrier family 9 (sodium/hydrogen exchanger), member 6/7 [K12041]
  TNNI3 (121932466): troponin I, cardiac muscle [K12044]
  TNNT2 (121929413): troponin T, cardiac muscle isoform X1 [K12045]
  121915179: actin, alpha cardiac muscle 1-like [K12314]
  ACTC1 (121918273): actin, alpha cardiac muscle 1 [K12314]
  121930529: actin, gamma-enteric smooth muscle-like [K12314]
  121918198: myosin light chain 1, cardiac muscle-like [K12749]
  MYL3 (121935690): myosin light chain 3 isoform X1 [K12749]
  MYL4 (121932470): myosin light chain 4 [K12750]
  121934760: myosin-7 [K17751]
  MYH6 (121934761): myosin-6 [K17751]
  CASQ2 (121924378): calsequestrin 2 [K23445]
  TRDN (121925167): triadin [K23449]
  121925175: triadin [K23449]
  HRC (121935721): sarcoplasmic reticulum histidine-rich calcium-binding protein [K23450]
